Pathway: Glycerolipid metabolism - Amylibacter sp. IMCC11727
KEGG pathway amyl00561
Organism: Amylibacter sp. IMCC11727 (Prokaryotes > Bacteria > Alphaproteobacteria > Amylibacter)
Genes are placed on KEGG's reference pathway by orthology. The organism may not use every step.
Only part of this genome's gene assignments is listed here.
Class: Metabolism > Lipid metabolism

Reactions:
1-Acyl-sn-glycerol 3-phosphate => Phosphatidate. Phosphatidate + CoA <=> 1-Acyl-sn-glycerol 3-phosphate + Acyl-CoA (R02241, EC 2.3.1.51). Catalysed by 1-acyl-sn-glycerol-3-phosphate acyltransferase: QBD29_16180.
Glycerol => sn-Glycerol 3-phosphate. ATP + Glycerol <=> ADP + sn-Glycerol 3-phosphate (R00847, EC 2.7.1.30). Catalysed by glycerol kinase: glpK (QBD29_04485).
Acyl phosphate + sn-Glycerol 3-phosphate => 1-Acyl-sn-glycerol 3-phosphate. Acyl phosphate + sn-Glycerol 3-phosphate <=> 1-Acyl-sn-glycerol 3-phosphate + Orthophosphate (R12241, EC 2.3.1.275). Catalysed by acyl phosphate:glycerol-3-phosphate acyltransferase: plsY (QBD29_04805).
Digalactosyl-diacylglycerol => 1,2-Diacyl-3-beta-D-galactosyl-sn-glycerol. Digalactosyl-diacylglycerol + H2O <=> 1,2-Diacyl-3-beta-D-galactosyl-sn-glycerol + D-Galactose (R04470, EC 3.2.1.22). Catalysed by alpha-galactosidase: QBD29_04970.
Acyl-[acyl-carrier protein] => Acyl phosphate. Acyl-[acyl-carrier protein] + Orthophosphate <=> Acyl phosphate + Acyl-carrier protein (R12240, EC 2.3.1.274). Catalysed by phosphate acyltransferase: plsX (QBD29_11500).
